Organism: Acidaminobacter hydrogenoformans DSM 2784. Proteins placed by automatic annotation (unreviewed entries).

Sub-pathway: (S)-tetrahydrodipicolinate from L-aspartate
Step 1 of 4: aspartate kinase (EC 2.7.2.4). Genes: SAMN03080599_00428 (A0A1G5RU32), SAMN03080599_02962 (A0A1G5S5X0), SAMN03080599_03264 (A0A1G5S7Y8)
  L-aspartate + ATP = 4-phospho-L-aspartate + ADP [RHEA:23776]
Step 2 of 4: aspartate-semialdehyde dehydrogenase (EC 1.2.1.11). Genes: asd (SAMN03080599_00802, A0A1G5RUL3)
  L-aspartate 4-semialdehyde + phosphate + NADP(+) = 4-phospho-L-aspartate + NADPH + H(+) [RHEA:24284]
Step 3 of 4: 4-hydroxy-tetrahydrodipicolinate synthase (EC 4.3.3.7). Genes: dapA (SAMN03080599_00803, A0A1G5RUP7)
  L-aspartate 4-semialdehyde + pyruvate = (2S,4S)-4-hydroxy-2,3,4,5-tetrahydrodipicolinate + H2O + H(+) [RHEA:34171]
Step 4 of 4: 4-hydroxy-tetrahydrodipicolinate reductase (EC 1.17.1.8). Genes: dapB (SAMN03080599_00804, A0A1G5RV55)
  (S)-2,3,4,5-tetrahydrodipicolinate + NADP(+) + H2O = (2S,4S)-4-hydroxy-2,3,4,5-tetrahydrodipicolinate + NADPH + H(+) [RHEA:35331]
  (S)-2,3,4,5-tetrahydrodipicolinate + NAD(+) + H2O = (2S,4S)-4-hydroxy-2,3,4,5-tetrahydrodipicolinate + NADH + H(+) [RHEA:35323]

Sub-pathway: LL-2,6-diaminopimelate from (S)-tetrahydrodipicolinate (acetylase route)
Step 1 of 3: tetrahydrodipicolinate N-acetyltransferase (EC 2.3.1.89). Genes: dapH (SAMN03080599_00805, A0A1G5RU46)
  (S)-2,3,4,5-tetrahydrodipicolinate + acetyl-CoA + H2O = L-2-acetamido-6-oxoheptanedioate + CoA [RHEA:13085]

Sub-pathway: LL-2,6-diaminopimelate from (S)-tetrahydrodipicolinate (succinylase route)
Step 3 of 3: succinyl-diaminopimelate desuccinylase (EC 3.5.1.18). Genes: SAMN03080599_03078 (A0A1G5S674)
  N-succinyl-(2S,6S)-2,6-diaminopimelate + H2O = (2S,6S)-2,6-diaminopimelate + succinate [RHEA:22608]

Sub-pathway: DL-2,6-diaminopimelate from LL-2,6-diaminopimelate
Step 1 of 1: diaminopimelate epimerase (EC 5.1.1.7). Genes: dapF (SAMN03080599_00503, A0A1G5RUH6)
  (2S,6S)-2,6-diaminopimelate = meso-2,6-diaminopimelate [RHEA:15393]

Sub-pathway: L-lysine from DL-2,6-diaminopimelate
Step 1 of 1: diaminopimelate decarboxylase (EC 4.1.1.20). Genes: lysA (SAMN03080599_02963, A0A1G5S5U6)
  meso-2,6-diaminopimelate + H(+) = L-lysine + CO2 [RHEA:15101]

Pathway: L-lysine biosynthesis via DAP pathway (amino-acid biosynthesis) in Acidaminobacter hydrogenoformans DSM 2784.
